D-glycero-D-manno-heptose 7-phosphate biosynthesis in secondary endosymbiont of Ctenarytaina eucalypti

Class: Carbohydrate biosynthesis. Proteins placed by automatic annotation (unreviewed entries).

Sub-pathway: D-glycero-alpha-D-manno-heptose 7-phosphate and D-glycero-beta-D-manno-heptose 7-phosphate from sedoheptulose 7-phosphate
Step 1 of 1: D-sedoheptulose-7-phosphate isomerase (EC 5.3.1.28). Genes: gmhA (A359_01680, J3TWZ1)
  2 D-sedoheptulose 7-phosphate = D-glycero-alpha-D-manno-heptose 7-phosphate + D-glycero-beta-D-manno-heptose 7-phosphate [RHEA:27489]
